Oxidative Phosphorylation in Aquimixticola soesokkakensis CECT 8620
Subsystem of EMBL GEMs Aquimixticola soesokkakensis CECT 8620, a genome-scale metabolic model of Aquimixticola soesokkakensis CECT 8620. It holds 19 reactions and 25 genes.
The model file names no subsystems; reactions are grouped by the subsystem or pathway that their identifiers have in BiGG, VMH, KEGG or MetaCyc, so a group may be only a fragment of its pathway.

1. Cytochrome oxidase bd (ubiquinol-8: 2 protons) (periplasm)
   2 H+ [cytosol] + 0.5 O2 [cytosol] + Ubiquinol-8 [cytosol] => H2O [cytosol] + Ubiquinone-8 [cytosol] + 2 H+ [periplasm]
   Genes: WP_085836378.1 and WP_085836379.1

2. Cytochrome oxidase bo3 (ubiquinol-8: 4 protons) (periplasm)
   4 H+ [cytosol] + 0.5 O2 [cytosol] + Ubiquinol-8 [cytosol] => H2O [cytosol] + Ubiquinone-8 [cytosol] + 4 H+ [periplasm]
   Genes: WP_085837160.1 and WP_085837161.1 and WP_085837162.1 and WP_085837163.1

3. Glycerol-3-phosphate dehydrogenase (ubiquinone-8)
   Glycerol 3-phosphate + Ubiquinone-8 => Dihydroxyacetone phosphate + Ubiquinol-8  (cytosol)
   Genes: WP_085837670.1

4. Glucose dehydrogenase (ubiquinone-8 as acceptor)
   Ubiquinone-8 [cytosol] + D-Glucose [extracellular space] + H2O [extracellular space] => Ubiquinol-8 [cytosol] + D-Gluconate [extracellular space] + H+ [extracellular space]
   Genes: WP_085836912.1

5. Glucose dehydrogenase (ubiquinone-8 as acceptor) (periplasm)
   Ubiquinone-8 [cytosol] + D-Glucose [periplasm] + H2O [periplasm] => Ubiquinol-8 [cytosol] + D-Gluconate [periplasm] + H+ [periplasm]
   Genes: WP_085836255.1 or WP_085836912.1 or WP_085838132.1

6. L-Lactate dehydrogenase (ubiquinone), EC 1.1.2.3
   L-Lactate + Ubiquinone-8 => Pyruvate + Ubiquinol-8  (cytosol)
   Genes: WP_085835450.1

7. L-Lactate dehydrogenase (menaquinone), EC 1.1.2.3
   L-Lactate + Menaquinone 8 => Menaquinol 8 + Pyruvate  (cytosol)
   Genes: WP_085835450.1

8. NADH dehydrogenase (menaquinone-8 & 0 protons)
   H+ + Menaquinone 8 + Nicotinamide adenine dinucleotide - reduced => Menaquinol 8 + Nicotinamide adenine dinucleotide  (cytosol)
   Genes: WP_085835863.1

9. NADPH Quinone Reductase (Ubiquinone-8)
   H+ + Nicotinamide adenine dinucleotide phosphate - reduced + Ubiquinone-8 => Nicotinamide adenine dinucleotide phosphate + Ubiquinol-8  (cytosol)
   Genes: WP_085838135.1

10. NADPH Quinone Reductase (Menaquinone-8)
   H+ + Menaquinone 8 + Nicotinamide adenine dinucleotide phosphate - reduced => Menaquinol 8 + Nicotinamide adenine dinucleotide phosphate  (cytosol)
   Genes: WP_085835863.1

11. NAD transhydrogenase, EC 1.6.1.3
   Nicotinamide adenine dinucleotide + Nicotinamide adenine dinucleotide phosphate - reduced => Nicotinamide adenine dinucleotide - reduced + Nicotinamide adenine dinucleotide phosphate  (cytosol)
   Genes: WP_085835738.1 and WP_085835739.1

12. Nitrite Reductase (NADH), EC 1.7.1.4
   5 H+ + 3 Nicotinamide adenine dinucleotide - reduced + Nitrite => 2 H2O + 3 Nicotinamide adenine dinucleotide + Ammonium  (cytosol)
   Genes: WP_085836930.1 and WP_085836931.1

13. QRr
   H+ + Nicotinamide adenine dinucleotide phosphate - reduced + Ubiquinone => Nicotinamide adenine dinucleotide phosphate + Ubiquinol  (cytosol)
   Genes: WP_085836898.1

14. NAD(P) transhydrogenase, EC 1.6.1.1
   Nicotinamide adenine dinucleotide - reduced [cytosol] + Nicotinamide adenine dinucleotide phosphate [cytosol] + 2 H+ [extracellular space] => 2 H+ [cytosol] + Nicotinamide adenine dinucleotide [cytosol] + Nicotinamide adenine dinucleotide phosphate - reduced [cytosol]
   Genes: WP_085835738.1 and WP_085835739.1

15. NAD(P) transhydrogenase (periplasm), EC 1.6.1.1
   Nicotinamide adenine dinucleotide - reduced [cytosol] + Nicotinamide adenine dinucleotide phosphate [cytosol] + 2 H+ [periplasm] => 2 H+ [cytosol] + Nicotinamide adenine dinucleotide [cytosol] + Nicotinamide adenine dinucleotide phosphate - reduced [cytosol]
   Genes: WP_085835738.1 and WP_085835739.1

16. Thioredoxin reductase (NADPH), EC 1.8.1.9
   H+ + Nicotinamide adenine dinucleotide phosphate - reduced + Oxidized thioredoxin => Nicotinamide adenine dinucleotide phosphate + Reduced thioredoxin  (cytosol)
   Genes: WP_085835258.1 or WP_085835909.1 or (WP_085834886.1 and WP_085835258.1) or (WP_085835258.1 and WP_085835909.1)

17. Thiosulfate Dehydrogenase Demethylmenaquinol 8  periplasm
   2-Demethylmenaquinol 8 [cytosol] + 2 H+ [periplasm] + Thiosulfate [periplasm] => 2-Demethylmenaquinone 8 [cytosol] + 2 H+ [cytosol] + Hydrogen sulfide [periplasm] + Sulfite [periplasm]

18. CYO1a
   2 H+ [cytosol] + 2 Ferricytochrome c [cytosol] + Ubiquinol [cytosol] => 2 H+ [extracellular space] + 2 Ferrocytochrome c C42H53FeN8O6S2 [cytosol] + Ubiquinone [cytosol]

19. CYO1b
   0.5 O2 + 2 Ferrocytochrome c C42H53FeN8O6S2 => H2O + 2 Ferricytochrome c  (cytosol)
   Genes: WP_085835796.1 and WP_085835797.1 and WP_085835800.1 and WP_085835927.1